Pathway: Glycerolipid metabolism - Chondrus crispus (carragheen)
KEGG pathway ccp00561
Organism: Chondrus crispus (carragheen) (Eukaryotes > Plants > Red algae > Florideophyceae)
Projected from a reference pathway through KEGG orthologs, so not all of it need apply to this organism.
Only part of this genome's gene assignments is listed here.
Class: Metabolism > Lipid metabolism

[Triacylglycerol biosynthesis (module M00089, complete in this genome)]
1) sn-Glycerol 3-phosphate => 1-Acyl-sn-glycerol 3-phosphate. sn-Glycerol 3-phosphate + Acyl-CoA <=> 1-Acyl-sn-glycerol 3-phosphate + CoA (R00851, EC 2.3.1.15). Catalysed by glycerol-3-phosphate O-acyltransferase: CHC_T00008773001; glycerol-3-phosphate O-acyltransferase 3/4: CHC_T00004435001.
2) 1-Acyl-sn-glycerol 3-phosphate => Phosphatidate. Phosphatidate + CoA <=> 1-Acyl-sn-glycerol 3-phosphate + Acyl-CoA (R02241, EC 2.3.1.51). Catalysed by 1-acyl-sn-glycerol-3-phosphate acyltransferase: CHC_T00009195001, CHC_T00009396001; lysocardiolipin and lysophospholipid acyltransferase: CHC_T00008325001; TAG lipase / steryl ester hydrolase / phospholipase A2 / LPA acyltransferase: CHC_T00000853001.
3) Phosphatidate => 1,2-Diacyl-sn-glycerol. Phosphatidate + H2O <=> 1,2-Diacyl-sn-glycerol + Orthophosphate (R02239, EC 3.1.3.4). Catalysed by phosphatidate phosphatase LPIN: CHC_T00000518001; diacylglycerol diphosphate phosphatase / phosphatidate phosphatase: CHC_T00009530001.
4) 1,2-Diacyl-sn-glycerol => Triacylglycerol. Triacylglycerol + CoA <=> 1,2-Diacyl-sn-glycerol + Acyl-CoA (R02251, EC 2.3.1.20). Catalysed by diacylglycerol O-acyltransferase 1: CHC_T00009240001; diacylglycerol/phytol O-acyltransferase: CHC_T00002571001.

[Acylglycerol degradation (module M00098, complete in this genome)]
1) Triacylglycerol => 1,2-Diacyl-sn-glycerol. Triacylglycerol + H2O <=> 1,2-Diacyl-sn-glycerol + Fatty acid (R02250, EC 3.1.1.3). Catalysed by TAG lipase / steryl ester hydrolase / phospholipase A2 / LPA acyltransferase: CHC_T00000853001.
2) 1,2-Diacyl-sn-glycerol => 1-Acylglycerol. 1,2-Diacyl-sn-glycerol + H2O <=> 1-Acylglycerol + Fatty acid (R02687, EC 3.1.1.3). Catalysed by TAG lipase / steryl ester hydrolase / phospholipase A2 / LPA acyltransferase: CHC_T00000853001.
3) 1-Acylglycerol => Glycerol. 1-Acylglycerol + H2O <=> Glycerol + Fatty acid (R01351, EC 3.1.1.23). Catalysed by acylglycerol lipase: CHC_T00001533001, CHC_T00003275001.

[Further reactions]
* UDP-glucose => UDP-6-sulfoquinovose. UDP-glucose + Sulfite <=> UDP-6-sulfoquinovose + H2O (R05775, EC 3.13.1.1). Catalysed by UDP-sulfoquinovose synthase: CHC_T00009188001.
* 1,2-Diacyl-sn-glycerol => Phosphatidate. ATP + 1,2-Diacyl-sn-glycerol <=> ADP + Phosphatidate (R02240, EC 2.7.1.107). Catalysed by diacylglycerol kinase (ATP): CHC_T00008540001.
* 1,2-Diacyl-3-beta-D-galactosyl-sn-glycerol => Digalactosyl-diacylglycerol. 1,2-Diacyl-3-beta-D-galactosyl-sn-glycerol + UDP-alpha-D-galactose <=> Digalactosyl-diacylglycerol + UDP (R04469, EC 2.4.1.241). Catalysed by digalactosyldiacylglycerol synthase: CHC_T00008344001.
* 1,2-Diacyl-sn-glycerol => 1,2-Diacyl-3-beta-D-galactosyl-sn-glycerol. UDP-alpha-D-galactose + 1,2-Diacyl-sn-glycerol <=> UDP + 1,2-Diacyl-3-beta-D-galactosyl-sn-glycerol (R02691, EC 2.4.1.46). Catalysed by 1,2-diacylglycerol 3-beta-galactosyltransferase: CHC_T00008381001, CHC_T00008619001, CHC_T00009002001.
* D-Glycerate => 3-Phospho-D-glycerate. ATP + D-Glycerate <=> ADP + 3-Phospho-D-glycerate (R01514, EC 2.7.1.31). Catalysed by D-glycerate 3-kinase: CHC_T00002505001.

[Modules complete in this genome]
* Acylglycerol degradation (M00098)
* Triacylglycerol biosynthesis (M00089)
